A KEGG organism pathway
Organism: Anas acuta (northern pintail) (Eukaryotes > Animals > Birds > Anseriformes)
Projected from a reference pathway through KEGG orthologs, so not all of it need apply to this organism.
Only part of this genome's gene assignments is listed here.

[Reaction sequence 1 (genes listed for only part of it)]
(1) Uracil <=> 5,6-Dihydrouracil. 5,6-Dihydrouracil + NADP+ <=> Uracil + NADPH + H+ (R00978, EC 1.3.1.2). Catalysed by dihydropyrimidine dehydrogenase (NADP+): DPYD (137860172).
(2) 5,6-Dihydrouracil <=> 3-Ureidopropionate. Reaction R02269.
(3) 3-Ureidopropionate => beta-Alanine. 3-Ureidopropionate + H2O <=> beta-Alanine + CO2 + Ammonia (R00905, EC 3.5.1.6). Catalysed by beta-ureidopropionase: UPB1 (137865832).
(4) New starting compound: Thymine <=> (R)-5,6-Dihydrothymine. (R)-5,6-Dihydrothymine + NADP+ <=> Thymine + NADPH + H+ (R01415, EC 1.3.1.2). Catalysed by dihydropyrimidine dehydrogenase (NADP+): DPYD.
(5) (R)-5,6-Dihydrothymine <=> (R)-3-Ureidoisobutyrate. Reaction R03055.
(6) (R)-3-Ureidoisobutyrate => (R)-3-Amino-2-methylpropanoate. (R)-3-Ureidoisobutyrate + H2O <=> (R)-3-Amino-2-methylpropanoate + CO2 + Ammonia (R04666, EC 3.5.1.6). Catalysed by beta-ureidopropionase: UPB1.

[Reaction sequence 2 (genes listed for only part of it)]
(1) UDP => dUDP. dUDP + Thioredoxin disulfide + H2O <=> Thioredoxin + UDP (R02018, EC 1.17.4.1). Catalysed by ribonucleoside-diphosphate reductase subunit M1: RRM1 (137853819); ribonucleoside-diphosphate reductase subunit M2: RRM2B (137851363), RRM2 (137854746).
(2) dUDP <=> dUTP. Reaction R02331.
(3) dUTP => dUMP. dUTP + H2O <=> dUMP + Diphosphate (R02100, EC 3.6.1.23). Catalysed by dUTP diphosphatase: DUT (137863109).
(4) dUMP => dTMP. Reaction R02101 or R06613.
(5) dTMP => dTDP. ATP + dTMP <=> ADP + dTDP (R02094, EC 2.7.4.9). Catalysed by dTMP kinase: DTYMK (137861425).
(6) dTDP <=> dTTP. Reaction R02093.

[Reaction sequence 3]
(1) L-Glutamine => Carbamoyl phosphate. 2 ATP + L-Glutamine + HCO3- + H2O <=> 2 ADP + Orthophosphate + L-Glutamate + Carbamoyl phosphate (R00575, EC 6.3.5.5). Catalysed by carbamoyl-phosphate synthase / aspartate carbamoyltransferase / dihydroorotase: CAD (137855044).
(2) Carbamoyl phosphate => N-Carbamoyl-L-aspartate. Carbamoyl phosphate + L-Aspartate <=> Orthophosphate + N-Carbamoyl-L-aspartate (R01397, EC 2.1.3.2). Catalysed by carbamoyl-phosphate synthase / aspartate carbamoyltransferase / dihydroorotase: CAD.
(3) N-Carbamoyl-L-aspartate <=> (S)-Dihydroorotate. (S)-Dihydroorotate + H2O <=> N-Carbamoyl-L-aspartate (R01993, EC 3.5.2.3). Catalysed by carbamoyl-phosphate synthase / aspartate carbamoyltransferase / dihydroorotase: CAD.
(4) (S)-Dihydroorotate <=> Orotate. (S)-Dihydroorotate + Quinone <=> Orotate + Hydroquinone (R01868, EC 1.3.5.2). Catalysed by dihydroorotate dehydrogenase: DHODH (137861810).
(5) Orotate + 5-Phospho-alpha-D-ribose 1-diphosphate <=> Orotidine 5'-phosphate. Orotidine 5'-phosphate + Diphosphate <=> Orotate + 5-Phospho-alpha-D-ribose 1-diphosphate (R01870, EC 2.4.2.10). Catalysed by uridine monophosphate synthetase: UMPS (137858992).
(6) Orotidine 5'-phosphate => UMP. Orotidine 5'-phosphate <=> UMP + CO2 (R00965, EC 4.1.1.23). Catalysed by uridine monophosphate synthetase: UMPS.

[Reaction sequence 4 (genes listed for only part of it)]
(1) UMP <=> UDP. ATP + UMP <=> ADP + UDP (R00158, EC 2.7.4.14). Catalysed by UMP-CMP kinase: CMPK1 (137860175).
(2) UDP <=> UTP. Reaction R00156.
(3) UTP => CTP. ATP + UTP + Ammonia <=> ADP + Orthophosphate + CTP (R00571, EC 6.3.4.2). Catalysed by CTP synthase: CTPS1 (137843009), CTPS2 (137857387). Alternatively: ATP + UTP + L-Glutamine + H2O <=> ADP + Orthophosphate + CTP + L-Glutamate (R00573, EC 6.3.4.2). Catalysed by CTP synthase: CTPS1, CTPS2.
(4) CTP <=> CDP. Reaction R00570.

[Further reactions]
UMP => Uridine. UMP + H2O <=> Uridine + Orthophosphate (R00963, EC 3.1.3.5). Catalysed by 5'-nucleotidase: NT5C1A (137843016), 137845166, NT5C1B (137854791), 137857212, NT5C2 (137859362), NT5M (137864739); 5'-nucleotidase: NT5E (137854523).
Uridine => UMP. ATP + Uridine <=> ADP + UMP (R00964, EC 2.7.1.48). Catalysed by uridine kinase: UCK1 (137842540), 137855057, UCK2 (137860375), UCKL1 (137865690).
Uracil <=> Pseudouridine 5'-phosphate. Uracil + D-Ribose 5-phosphate <=> Pseudouridine 5'-phosphate + H2O (R01055, EC 4.2.1.70). Catalysed by pseudouridylate synthase / pseudouridine kinase: 137845724.
Uridine => UMP. UTP + Uridine <=> UDP + UMP (R00967). Catalysed by uridine kinase: UCK1, 137855057, UCK2, UCKL1.
Uridine => UMP. GTP + Uridine <=> GDP + UMP (R00968, EC 2.7.1.48). Catalysed by uridine kinase: UCK1, 137855057, UCK2, UCKL1.
Uridine => UMP. ITP + Uridine <=> IDP + UMP (R00970). Catalysed by uridine kinase: UCK1, 137855057, UCK2, UCKL1.
Uridine <=> Uracil. Uridine + Orthophosphate <=> Uracil + alpha-D-Ribose 1-phosphate (R01876, EC 2.4.2.3). Catalysed by uridine phosphorylase: UPP1 (137850741), UPP2 (137858735).
Uridine => UMP. dGTP + Uridine <=> dGDP + UMP (R01880). Catalysed by uridine kinase: UCK1, 137855057, UCK2, UCKL1.
Uridine => UMP. dTTP + Uridine <=> dTDP + UMP (R02097). Catalysed by uridine kinase: UCK1, 137855057, UCK2, UCKL1.
Uridine => UMP. dCTP + Uridine <=> dCDP + UMP (R02327). Catalysed by uridine kinase: UCK1, 137855057, UCK2, UCKL1.
Uridine => UMP. dUTP + Uridine <=> dUDP + UMP (R02332). Catalysed by uridine kinase: UCK1, 137855057, UCK2, UCKL1.
UDP => UMP. UDP + H2O <=> UMP + Orthophosphate (R00155, EC 3.6.1.5, 3.6.1.6). Catalysed by apyrase: ENTPD8 (137842767), 137842769, 137842770, ENTPD3 (137852610), ENTPD1 (137859268); ectonucleoside triphosphate diphosphohydrolase 5/6: ENTPD6 (137853406), ENTPD5 (137857128); soluble calcium-activated nucleotidase 1: CANT1 (137841624); ectonucleoside triphosphate diphosphohydrolase 4: ENTPD4 (137845239).
dUMP => dUDP. ATP + dUMP <=> ADP + dUDP (R02098, EC 2.7.4.9). Catalysed by dTMP kinase: DTYMK.
dUMP => Deoxyuridine. dUMP + H2O <=> Deoxyuridine + Orthophosphate (R02102, EC 3.1.3.5, 3.1.3.89). Catalysed by 5'-nucleotidase: NT5C1A, 137845166, NT5C1B, 137857212, NT5C2, NT5M; 5'-deoxynucleotidase: HDDC2 (137854291); 5'-nucleotidase: NT5E.
Deoxyuridine => dUMP. ATP + Deoxyuridine <=> ADP + dUMP (R02099, EC 2.7.1.21). Catalysed by thymidine kinase: TK1 (137841892), TK2 (137862067).
Deoxyuridine <=> Uracil. Deoxyuridine + Orthophosphate <=> Uracil + 2-Deoxy-D-ribose 1-phosphate (R02484, EC 2.4.2.3, 2.4.2.4). Catalysed by uridine phosphorylase: UPP1, UPP2; thymidine phosphorylase: TYMP (137850001).
dTMP => Thymidine. dTMP + H2O <=> Thymidine + Orthophosphate (R01569, EC 3.1.3.5, 3.1.3.89). Catalysed by 5'-nucleotidase: NT5C1A, 137845166, NT5C1B, 137857212, NT5C2, NT5M; 5'-deoxynucleotidase: HDDC2; 5'-nucleotidase: NT5E.
Thymidine => dTMP. ATP + Thymidine <=> ADP + dTMP (R01567, EC 2.7.1.21). Catalysed by thymidine kinase: TK1, TK2.
Thymidine <=> Thymine + 2-Deoxy-D-ribose 1-phosphate. Thymidine + Orthophosphate <=> Thymine + 2-Deoxy-D-ribose 1-phosphate (R01570, EC 2.4.2.4). Catalysed by thymidine phosphorylase: TYMP.
dTDP => dTMP. dTDP + H2O <=> dTMP + Orthophosphate (R02092, EC 3.6.1.5). Catalysed by apyrase: ENTPD8, 137842769, 137842770, ENTPD3, ENTPD1.
dTTP => dTDP. dTTP + H2O <=> dTDP + Orthophosphate (R02095, EC 3.6.1.5). Catalysed by apyrase: ENTPD8, 137842769, 137842770, ENTPD3, ENTPD1.
dTTP => dTMP. dTTP + H2O <=> dTMP + Diphosphate (R11323, EC 3.6.1.9, 3.6.1.-). Catalysed by ectonucleotide pyrophosphatase/phosphodiesterase family member 1/3: ENPP1 (137854245), ENPP3 (137854249); putative bifunctional nucleoside triphosphate pyrophosphatase / methyltransferase: ASMTL (137856455).
UTP => UDP. UTP + H2O <=> UDP + Orthophosphate (R00159, EC 3.6.1.5). Catalysed by apyrase: ENTPD8, 137842769, 137842770, ENTPD3, ENTPD1.
UTP => UMP. UTP + H2O <=> UMP + Diphosphate (R00662, EC 3.6.1.9, 3.6.1.-). Catalysed by ectonucleotide pyrophosphatase/phosphodiesterase family member 1/3: ENPP1, ENPP3; putative bifunctional nucleoside triphosphate pyrophosphatase / methyltransferase: ASMTL.
CTP => CMP. CTP + H2O <=> CMP + Diphosphate (R00515, EC 3.6.1.9, 3.6.1.-). Catalysed by ectonucleotide pyrophosphatase/phosphodiesterase family member 1/3: ENPP1, ENPP3; putative bifunctional nucleoside triphosphate pyrophosphatase / methyltransferase: ASMTL.
Cytidine => CMP. ATP + Cytidine <=> ADP + CMP (R00513, EC 2.7.1.48). Catalysed by uridine kinase: UCK1, 137855057, UCK2, UCKL1.
CMP => Cytidine. CMP + H2O <=> Cytidine + Orthophosphate (R00511, EC 3.1.3.5). Catalysed by 5'-nucleotidase: NT5C1A, 137845166, NT5C1B, 137857212, NT5C2, NT5M; 5'-nucleotidase: NT5E.
Cytidine => CMP. UTP + Cytidine <=> UDP + CMP (R00516). Catalysed by uridine kinase: UCK1, 137855057, UCK2, UCKL1.
CMP <=> CDP. ATP + CMP <=> ADP + CDP (R00512, EC 2.7.4.14). Catalysed by UMP-CMP kinase: CMPK1.
CDP => CMP. CDP + H2O <=> CMP + Orthophosphate (R00514, EC 3.6.1.5). Catalysed by apyrase: ENTPD8, 137842769, 137842770, ENTPD3, ENTPD1.
CDP => dCDP. dCDP + Thioredoxin disulfide + H2O <=> Thioredoxin + CDP (R02024, EC 1.17.4.1). Catalysed by ribonucleoside-diphosphate reductase subunit M1: RRM1; ribonucleoside-diphosphate reductase subunit M2: RRM2B, RRM2.
dCMP => dUMP. dCMP + H2O <=> dUMP + Ammonia (R01663, EC 3.5.4.12). Catalysed by dCMP deaminase: DCTD (137856207).
dCMP => Deoxycytidine. dCMP + H2O <=> Deoxycytidine + Orthophosphate (R01664, EC 3.1.3.5, 3.1.3.89). Catalysed by 5'-nucleotidase: NT5C1A, 137845166, NT5C1B, 137857212, NT5C2, NT5M; 5'-deoxynucleotidase: HDDC2; 5'-nucleotidase: NT5E.
Deoxycytidine => dCMP. ATP + Deoxycytidine <=> ADP + dCMP (R01666, EC 2.7.1.74). Catalysed by deoxycitidine/deoxyadenosine/deoxyguanosine kinase: DCK (137855165), 137864547.
dCMP <=> dCDP. ATP + dCMP <=> ADP + dCDP (R01665, EC 2.7.4.14). Catalysed by UMP-CMP kinase: CMPK1.
Deoxycytidine => Deoxyuridine. Deoxycytidine + H2O <=> Deoxyuridine + Ammonia (R02485, EC 3.5.4.5). Catalysed by cytidine deaminase: CDA (137843453).
Cytidine => CMP. GTP + Cytidine <=> GDP + CMP (R00517, EC 2.7.1.48). Catalysed by uridine kinase: UCK1, 137855057, UCK2, UCKL1.
Cytidine => CMP. dATP + Cytidine <=> dADP + CMP (R01548). Catalysed by uridine kinase: UCK1, 137855057, UCK2, UCKL1.
Cytidine => Uridine. Cytidine + H2O <=> Uridine + Ammonia (R01878, EC 3.5.4.5). Catalysed by cytidine deaminase: CDA.
Cytidine => CMP. dGTP + Cytidine <=> dGDP + CMP (R02091). Catalysed by uridine kinase: UCK1, 137855057, UCK2, UCKL1.
Cytidine => CMP. dCTP + Cytidine <=> dCDP + CMP (R02371). Catalysed by uridine kinase: UCK1, 137855057, UCK2, UCKL1.
Cytidine => CMP. dUTP + Cytidine <=> dUDP + CMP (R02372). Catalysed by uridine kinase: UCK1, 137855057, UCK2, UCKL1.
CTP => CDP. CTP + H2O <=> CDP + Orthophosphate (R00569, EC 3.6.1.5). Catalysed by apyrase: ENTPD8, 137842769, 137842770, ENTPD3, ENTPD1.
P1,P4-Bis(5'-uridyl) tetraphosphate => UTP. P1,P4-Bis(5'-uridyl) tetraphosphate + H2O <=> UTP + UMP (R00969, EC 3.6.1.17). Catalysed by bis(5'-nucleosidyl)-tetraphosphatase: NUDT2 (137848249).
Pseudouridine => Pseudouridine 5'-phosphate. ATP + Pseudouridine <=> ADP + Pseudouridine 5'-phosphate (R03315, EC 2.7.1.83). Catalysed by pseudouridylate synthase / pseudouridine kinase: 137845724.

Name of this pathway: Pyrimidine metabolism - Anas acuta (northern pintail)
KEGG pathway aacu00240
Class: Metabolism > Nucleotide metabolism

[Modules complete in this genome]
Pyrimidine degradation, uracil => beta-alanine, thymine => 3-aminoisobutanoate (M00046)
Pyrimidine deoxyribonucleotide biosynthesis, UDP => dTTP (M00938)
